Organism: Sphingomonas naasensis. Proteins placed by automatic annotation (unreviewed entries).

Sub-pathway: UDP-alpha-D-glucuronate from UDP-alpha-D-glucose
Step 1 of 1: UDP-glucose 6-dehydrogenase (EC 1.1.1.22). Genes: E5A74_05005 (A0A4S1WV04), E5A74_04435 (A0A4V6RB62)
  UDP-alpha-D-glucose + 2 NAD(+) + H2O = UDP-alpha-D-glucuronate + 2 NADH + 3 H(+) [RHEA:23596]

Pathway: UDP-alpha-D-glucuronate biosynthesis (nucleotide-sugar biosynthesis) in Sphingomonas naasensis.
